MapMan bin: Phytohormone action > cytokinin > perception and signal transduction > A-type ARR response negative regulator
Species: Malus domestica
Database: MapMan bin assignment (PLAZA 5.0)
Identifier: 11.4.2.5
Parent bin: Phytohormone action > cytokinin > perception and signal transduction

Genes assigned to this bin (13):
MD01G1168100, MD03G1136200, MD06G1182400, MD07G1038500, MD07G1234100, MD08G1161200, MD11G1053400, MD12G1093500, MD13G1085200, MD14G1086100, MD14G1188400, MD15G1346400, MD16G1084400
